A KEGG organism pathway
Organism: Thermophilibacter immobilis (Prokaryotes > Bacteria > Actinomycetota > Thermophilibacter)
Projected from a reference pathway through KEGG orthologs, so not all of it need apply to this organism.
Only part of this genome's gene assignments is listed here.

[Genes]
ligA (INP52_03205): NAD-dependent DNA ligase LigA [K01972; EC 6.5.1.2]
dnaE (INP52_06865): DNA polymerase III subunit alpha [K02337; EC 2.7.7.7]
dnaN (INP52_00015): DNA polymerase III subunit beta [K02338; EC 2.7.7.7]
holA (INP52_04515): DNA polymerase III subunit delta [K02340; EC 2.7.7.7]
INP52_02265: DNA polymerase III subunit delta' [K02341; EC 2.7.7.7]
dnaX (INP52_09380): DNA polymerase III subunit gamma\/tau [K02343; EC 2.7.7.7]
ssb (INP52_00100): single-strand DNA-binding protein [K03111]
xseA (INP52_05710): exodeoxyribonuclease VII large subunit [K03601; EC 3.1.11.6]
xseB (INP52_05705): exodeoxyribonuclease VII small subunit [K03602; EC 3.1.11.6]
INP52_06590: exodeoxyribonuclease VII small subunit [K03602; EC 3.1.11.6]
INP52_01670: AAA family ATPase [K03657; EC 5.6.2.4]
INP52_07805: UvrD-helicase domain-containing protein [K03657; EC 5.6.2.4]
recJ (INP52_06150): single-stranded-DNA-specific exonuclease [K07462; EC 3.1.-.-]

The pathway described above: Mismatch repair - Thermophilibacter immobilis
KEGG pathway tio03430
Class: Genetic Information Processing > Replication and repair
